Glutathione metabolism - Salinibacterium sp. dk2585
KEGG pathway sald00480
Organism: Salinibacterium sp. dk2585 (Prokaryotes > Bacteria > Actinomycetota > Salinibacterium)
Derived from the reference map by orthology, which does not show that the pathway is active here.
Class: Metabolism > Metabolism of other amino acids

## Reactions
* L-Glutamate => gamma-L-Glutamyl-L-cysteine. ATP + L-Glutamate + L-Cysteine <=> ADP + Orthophosphate + gamma-L-Glutamyl-L-cysteine (R00894, EC 6.3.2.2). Catalysed by glutamate---cysteine ligase / carboxylate-amine ligase: FVA74_13185.
* Glutathione => Glutathione disulfide. Hydrogen peroxide + 2 Glutathione <=> Glutathione disulfide + 2 H2O (R00274, EC 1.11.1.9). Catalysed by glutathione peroxidase: FVA74_11535.
* Cys-Gly => Glycine + L-Cysteine. Cys-Gly + H2O <=> L-Cysteine + Glycine (R00899, EC 3.4.11.1, 3.4.11.2). Catalysed by leucyl aminopeptidase: FVA74_06870; aminopeptidase N: pepN (FVA74_07750).
* R-S-Cysteinylglycine => S-Substituted L-cysteine + Glycine. R-S-Cysteinylglycine + H2O <=> S-Substituted L-cysteine + Glycine (R04951, EC 3.4.11.1, 3.4.11.2). Catalysed by leucyl aminopeptidase: FVA74_06870; aminopeptidase N: pepN.
* NADP+ => NADPH. Isocitrate + NADP+ <=> 2-Oxoglutarate + CO2 + NADPH + H+ (R00267, EC 1.1.1.42). Catalysed by isocitrate dehydrogenase: FVA74_12185.
* NADP+ => NADPH. 6-Phospho-D-gluconate + NADP+ <=> D-Ribulose 5-phosphate + CO2 + NADPH + H+ (R01528, EC 1.1.1.44). Catalysed by 6-phosphogluconate dehydrogenase: gndA (FVA74_10550).
* NADP+ => NADPH. beta-D-Glucose 6-phosphate + NADP+ <=> D-Glucono-1,5-lactone 6-phosphate + NADPH + H+ (R02736, EC 1.1.1.363, 1.1.1.49). Catalysed by glucose-6-phosphate 1-dehydrogenase: FVA74_06275, FVA74_04655.
